Organism: Beta vulgaris subsp. vulgaris
Source: MapMan bin assignment (MapMan store resource 534)

Genes assigned to this bin (1):
- bv9_215930_gjzd

MapMan bin: Secondary metabolism > terpenoids > mevalonate pathway > 3-hydroxy-3-methylglutaryl-CoA reductase
Identifier: 9.1.1.3
Parent bin: Secondary metabolism > terpenoids > mevalonate pathway
